EMBL GEMs Truepera radiovictrix DSM 17093: Transport, Outer Membrane Porin
Organism: Truepera radiovictrix DSM 17093
20 reactions and 1 gene.
The model file names no subsystems; reactions are grouped by the subsystem or pathway that their identifiers have in BiGG, VMH, KEGG or MetaCyc, so a group may be only a fragment of its pathway.

1. 3 hydroxyphenylacetic acid transport via diffusion extracellular to periplasm
   3 Hydroxyphenylacetic acid [extracellular space] ⇌ 3 Hydroxyphenylacetic acid [periplasm]
   Genes: WP_013177355.1

2. D-alanyl-D-alanine (DalaDala) transport via diffusion (extracellular to periplasm)
   D-Alanyl-D-alanine [extracellular space] ⇌ D-Alanyl-D-alanine [periplasm]

3. L-arginine transport via diffusion (extracellular to periplasm)
   L-Arginine [extracellular space] ⇌ L-Arginine [periplasm]

4. Butyrate transport via diffusion (extracellular to periplasm)
   Butyrate (n-C4:0) [extracellular space] ⇌ Butyrate (n-C4:0) [periplasm]

5. Calcium (Ca+2) transport via diffusion (extracellular to periplasm), EC 3.6.3.8
   Calcium [extracellular space] ⇌ Calcium [periplasm]

6. Copper (Cu+2) transport via diffusion (extracellular to periplasm)
   Cu2+ [extracellular space] ⇌ Cu2+ [periplasm]

7. D-Alanine transport via diffusion (extracellular to periplasm)
   D-Alanine [extracellular space] ⇌ D-Alanine [periplasm]

8. D-arabinose transport via diffusion (extracellular to periplasm)
   D Arabinose [extracellular space] ⇌ D Arabinose [periplasm]
   Genes: WP_013177355.1

9. Glucose transport via diffusion (extracellular to periplasm)
   D-Glucose [extracellular space] ⇌ D-Glucose [periplasm]

10. L-glutamine transport via diffusion (extracellular to periplasm)
   L-Glutamine [extracellular space] ⇌ L-Glutamine [periplasm]

11. H2O transport via diffusion (extracellular to periplasm)
   H2O [extracellular space] ⇌ H2O [periplasm]
   Genes: none (spontaneous)

12. Mercury (Hg+2) transport via diffusion (extracellular to periplasm)
   Hg2+ [extracellular space] ⇌ Hg2+ [periplasm]

13. L-isoleucine transport via diffusion (extracellular to periplasm)
   L-Isoleucine [extracellular space] ⇌ L-Isoleucine [periplasm]

14. Melibiose transport via diffusion (extracellular to periplasm)
   Melibiose [extracellular space] ⇌ Melibiose [periplasm]

15. Magnesium (Mg+2) transport via diffusion (extracellular to periplasm)
   Magnesium [extracellular space] ⇌ Magnesium [periplasm]

16. Ammonia transport via diffusion (extracellular to periplasm)
   Ammonium [extracellular space] ⇌ Ammonium [periplasm]
   Genes: none (spontaneous)

17. Propionate transport via diffusion
   Propionate (n-C3:0) [extracellular space] ⇌ Propionate (n-C3:0) [periplasm]

18. Putrescine transport via diffusion (extracellular to periplasm)
   Putrescine [extracellular space] ⇌ Putrescine [periplasm]

19. Ribose transport via diffusion (extracellular to periplasm)
   D-Ribose [extracellular space] ⇌ D-Ribose [periplasm]

20. D-xylose transport via diffusion (extracellular to periplasm)
   D-Xylose [extracellular space] ⇌ D-Xylose [periplasm]